A KEGG organism pathway
Organism: Gilvimarinus japonicus (Prokaryotes > Bacteria > other Gammaproteobacteria > Gilvimarinus)
The steps and any description are KEGG's general ones. This genome's genes are matched to them by orthology.
Only part of this genome's gene assignments is listed here.

Reactions:
- 2,5-Dichloro-carboxymethylenebut-2-en-4-olide => 2,5-Dichloro-4-oxohex-2-enedioate. 2,5-Dichloro-carboxymethylenebut-2-en-4-olide + H2O <=> 2,5-Dichloro-4-oxohex-2-enedioate (R06835, EC 3.1.1.45). Catalysed by carboxymethylenebutenolidase: R50076_13550.
- cis-2-Chloro-4-carboxymethylenebut-2-en-1,4-olide => 2-Chloromaleylacetate. cis-2-Chloro-4-carboxymethylenebut-2-en-1,4-olide + H2O <=> 2-Chloromaleylacetate (R05511, EC 3.1.1.45). Catalysed by carboxymethylenebutenolidase: R50076_13550.
- trans-4-Carboxymethylenebut-2-en-4-olide => 2-Maleylacetate. trans-4-Carboxymethylenebut-2-en-4-olide + H2O <=> 2-Maleylacetate (R06838, EC 3.1.1.45). Catalysed by carboxymethylenebutenolidase: R50076_13550.
- cis-4-Carboxymethylenebut-2-en-4-olide => 2-Maleylacetate. cis-4-Carboxymethylenebut-2-en-4-olide + H2O <=> 2-Maleylacetate (R03893, EC 3.1.1.45). Catalysed by carboxymethylenebutenolidase: R50076_13550.
- Protoanemonin => cis-Acetylacrylate. Protoanemonin + H2O <=> cis-Acetylacrylate (R05510, EC 3.1.1.45). Catalysed by carboxymethylenebutenolidase: R50076_13550.
- 2,3,5-Trichlorodienelactone => 2,3,5-Trichloromaleylacetate. 2,3,5-Trichlorodienelactone + H2O <=> 2,3,5-Trichloromaleylacetate (R09136, EC 3.1.1.45). Catalysed by carboxymethylenebutenolidase: R50076_13550.

The pathway described above: Chlorocyclohexane and chlorobenzene degradation - Gilvimarinus japonicus
KEGG pathway gjp00361
Class: Metabolism > Xenobiotics biodegradation and metabolism
